Organism: Pontibrevibacter nitratireducens ALG8, genome GCF_011290545.1 (Alphaproteobacteria); 9 of 11 orthologous groups of one pathway present.

- PrsA, Phosphoribosylpyrophosphate synthetase (COG0462; EC 2.7.6.1): G8E03_RS03800 (WP_166188838.1, 339 aa)
- HisG, ATP phosphoribosyltransferase (COG0040; EC 2.4.2.17): G8E03_RS01525 (WP_166187837.1, 239 aa)
- HisI2, Phosphoribosyl-ATP pyrophosphohydrolase (COG0140; EC 3.6.1.31): G8E03_RS01225 (WP_166187714.1, 103 aa)
- HisI1, Phosphoribosyl-AMP cyclohydrolase (COG0139; EC 3.5.4.19): G8E03_RS11775 (WP_166194190.1, 118 aa)
- HisA, Phosphoribosylformimino-5-aminoimidazole carboxamide ribonucleotide (ProFAR) isomerase (COG0106; EC 5.3.1.16): G8E03_RS01215 (WP_166187709.1, 241 aa)
- HisF, Imidazole glycerol-phosphate, synthase subunit (COG0107; EC 4.3.2.10): G8E03_RS01220 (WP_166187711.1, 253 aa)
- HisH, Imidazole glycerol-phosphate synthase, glutamine amidotransferase subunit (COG0118; EC 4.3.2.10): G8E03_RS01200 (WP_166187700.1, 211 aa)
- HisB2, Imidazole glycerol-phosphate dehydratase (COG0131; EC 4.2.1.19): G8E03_RS01195 (WP_166187698.1, 195 aa)
- HisD, Histidinol dehydrogenase (COG0141; EC 1.1.1.23): G8E03_RS13305 (WP_166192819.1, 433 aa)
Not found in this genome: HisB1/GmhB (COG0241), HIS2 (COG1387)

Pathway or system: Histidine biosynthesis.
